threonine degradation IV

Organism: Escherichia coli Nissle 1917
Source: ECOL316435-WGSCyc 22.0 (computationally predicted pathway/genome database)

Identifier: PWY-5436
Pathway class: L-threonine Degradation
Evidence: computational

Steps:
1. L-threonine => acetaldehyde + glycine (EC 4.1.2.48, 4.1.2.5; THREONINE-ALDOLASE-RXN)
   enzyme: Low-specificity L-threonine aldolase, encoded by GNBM-1951
2. acetaldehyde + coenzyme A + NAD+ <=> acetyl-CoA + NADH + H+ (EC 1.2.1.10; ACETALD-DEHYDROG-RXN)
   enzyme: Alcohol dehydrogenase, encoded by GNBM-2521

Genes (2): GNBM-1951, GNBM-2521
